DTTP biosynthesis in Micromonospora jinlongensis

Class: Pyrimidine metabolism. Proteins placed by automatic annotation (unreviewed entries).

Member: thymidylate synthase (FAD) (EC 2.1.1.148). Genes: thyX (HNR22_005283, A0A7Y9X5M0)
  dUMP + (6R)-5,10-methylene-5,6,7,8-tetrahydrofolate + NADPH + H(+) = dTMP + (6S)-5,6,7,8-tetrahydrofolate + NADP(+) [RHEA:29043]
